One subsystem of EMBL GEMs Sulfurimonas gotlandica GD1, a genome-scale metabolic model of Sulfurimonas gotlandica GD1: 21 reactions and 14 genes.
The model file names no subsystems; reactions are grouped by the subsystem or pathway that their identifiers have in BiGG, VMH, KEGG or MetaCyc, so a group may be only a fragment of its pathway.

- 4-Aminobutanoate [extracellular space] + H+ [extracellular space] ⇌ 4-Aminobutanoate [cytosol] + H+ [cytosol]. 4 aminobutyrate reversible transport in via proton symport, no gene assigned.
- Acetaldehyde [extracellular space] ⇌ Acetaldehyde [cytosol]. Acetaldehyde reversible transport, spontaneous (no gene).
- 2-Oxoglutarate [extracellular space] + H+ [extracellular space] ⇌ 2-Oxoglutarate [cytosol] + H+ [cytosol]. 2 oxoglutarate reversible transport via symport, encoded by WP_008337337.1.
- CO2 [extracellular space] ⇌ CO2 [cytosol]. CO2 transporter via diffusion, spontaneous (no gene).
- Ethanolamine [extracellular space] ⇌ Ethanolamine [cytosol]. Ethanolamine transport via diffusion  extracellular, no gene assigned.
- D-Glucose [extracellular space] + H+ [extracellular space] → D-Glucose [cytosol] + H+ [cytosol]. D-glucose transport in via proton symport, encoded by WP_008336565.1.
- H2O [extracellular space] ⇌ H2O [cytosol]. H2O transport via diffusion, spontaneous (no gene).
- Hydrogen sulfide [extracellular space] ⇌ Hydrogen sulfide [cytosol]. H2St, spontaneous (no gene).
- H+ [extracellular space] + Potassium [extracellular space] → H+ [cytosol] + Potassium [cytosol]. Potassium reversible transport  via proton symport, encoded by WP_008336073.1.
- Sodium [cytosol] + H+ [extracellular space] → H+ [cytosol] + Sodium [extracellular space]. Sodium proton antiporter  HNA is 11, encoded by WP_008335814.1 or WP_008336677.1 or WP_008337090.1.
- Ammonium [extracellular space] ⇌ Ammonium [cytosol]. Ammonia reversible transport, encoded by WP_008335657.1 or WP_008341337.1 (can also be spontaneous).
- Nitric oxide [extracellular space] ⇌ Nitric oxide [cytosol]. NO transport (diffusion), no gene assigned.
- O2 [extracellular space] ⇌ O2 [cytosol]. O2 transport  diffusion, spontaneous (no gene).
- H+ [extracellular space] + Phosphate [extracellular space] ⇌ H+ [cytosol] + Phosphate [cytosol]. Phosphate reversible transport via symport, encoded by WP_008336199.1.
- Sodium [extracellular space] + (R)-Pantothenate [extracellular space] ⇌ Sodium [cytosol] + (R)-Pantothenate [cytosol]. Pantothenate sodium symporter, encoded by WP_008340826.1.
- H+ [extracellular space] + L-Proline [extracellular space] ⇌ H+ [cytosol] + L-Proline [cytosol]. L proline reversible transport via proton symport, encoded by WP_008336279.1 or WP_008339353.1 or WP_008339771.1.
- Sodium [extracellular space] + L-Proline [extracellular space] → Sodium [cytosol] + L-Proline [cytosol]. Na+/Proline-L symporter, encoded by WP_008336279.1.
- Spermidine [cytosol] + H+ [extracellular space] → H+ [cytosol] + Spermidine [extracellular space]. Spermidine transport out via proton antiport, encoded by WP_008336317.1.
- H+ [extracellular space] + Succinate [extracellular space] ⇌ H+ [cytosol] + Succinate [cytosol]. Succinate transport via proton symport, encoded by WP_008337337.1.
- Sodium [extracellular space] + Thymidine [extracellular space] → Sodium [cytosol] + Thymidine [cytosol]. Thymidine transport in via sodium symport, no gene assigned.
- H+ [extracellular space] + Xanthosine [extracellular space] ⇌ H+ [cytosol] + Xanthosine [cytosol]. Xanthosine transport in via proton symport, no gene assigned.

Genes: WP_008337337.1, WP_008336565.1, WP_008336073.1, WP_008335814.1, WP_008336677.1, WP_008337090.1, WP_008335657.1, WP_008341337.1, WP_008336199.1, WP_008340826.1, WP_008336279.1, WP_008339353.1, WP_008339771.1, WP_008336317.1

Subsystem: Transport, extracellular